Tetrahydrofolate interconversion in Mucilaginibacter limnophilus

Class: One-carbon metabolism. Proteins placed by automatic annotation (unreviewed entries).

Member: glycine hydroxymethyltransferase (EC 2.1.2.1). Genes: glyA (EOD41_08005, A0A437MW52)
  (6R)-5,10-methylene-5,6,7,8-tetrahydrofolate + glycine + H2O = (6S)-5,6,7,8-tetrahydrofolate + L-serine [RHEA:15481]
Member: methylenetetrahydrofolate reductase (NADH) (EC 1.5.1.54); methylenetetrahydrofolate reductase [NAD(P)H] (EC 1.5.1.20). Genes: metF (EOD41_13300, A0A3S2Y097)
  (6S)-5-methyl-5,6,7,8-tetrahydrofolate + NAD(+) = (6R)-5,10-methylene-5,6,7,8-tetrahydrofolate + NADH + H(+) [RHEA:19821]
Member: methylenetetrahydrofolate dehydrogenase (NADP(+)) (EC 1.5.1.5); methenyltetrahydrofolate cyclohydrolase (EC 3.5.4.9). Genes: folD (EOD41_09670, A0A437MTB8)
  (6R)-5,10-methylene-5,6,7,8-tetrahydrofolate + NADP(+) = (6R)-5,10-methenyltetrahydrofolate + NADPH [RHEA:22812]
  (6R)-5,10-methenyltetrahydrofolate + H2O = (6R)-10-formyltetrahydrofolate + H(+) [RHEA:23700]
